Pathway: RNA polymerase - Petromyzon marinus (sea lamprey)
KEGG pathway pmrn03020
Organism: Petromyzon marinus (sea lamprey) (Eukaryotes > Animals > other Vertebrates > Jawless fishes)
Genes are placed on KEGG's reference pathway by orthology. The organism may not use every step.
Class: Genetic Information Processing > Transcription

[Genes]
POLR1A (116937576): DNA-directed RNA polymerase I subunit RPA1-like [K02999; EC 2.7.7.6]
POLR1H (116958302): DNA-directed RNA polymerase I subunit RPA12 [K03000]
POLR1B (116939772): DNA-directed RNA polymerase I subunit RPA2 [K03002; EC 2.7.7.6]
POLR1F (116941067): DNA-directed RNA polymerase I subunit RPA43 [K03004]
POLR1E (116940730): DNA-directed RNA polymerase I subunit RPA49 [K03005]
POLR2A (116958060): DNA-directed RNA polymerase II subunit RPB1 [K03006; EC 2.7.7.6]
POLR2L (116939923): DNA-directed RNA polymerases I, II, and III subunit RPABC5 [K03007]
116937358: DNA-directed RNA polymerase II subunit RPB11 [K03008]
POLR2B (116940686): DNA-directed RNA polymerase II subunit RPB2 [K03010; EC 2.7.7.6]
116952599: DNA-directed RNA polymerase II subunit RPB2-like [K03010; EC 2.7.7.6]
POLR2C (116956135): DNA-directed RNA polymerase II subunit RPB3 [K03011]
POLR2D (116947022): DNA-directed RNA polymerase II subunit RPB4 [K03012]
POLR2E (116938949): DNA-directed RNA polymerases I, II, and III subunit RPABC1 [K03013]
POLR2F (116955212): DNA-directed RNA polymerases I, II, and III subunit RPABC2 [K03014]
POLR2G (116939768): DNA-directed RNA polymerase II subunit RPB7 [K03015]
POLR2H (116939028): DNA-directed RNA polymerases I, II, and III subunit RPABC3 [K03016]
POLR2I (116947312): DNA-directed RNA polymerase II subunit RPB9 [K03017]
POLR3A (116956847): DNA-directed RNA polymerase III subunit RPC1 isoform X1 [K03018; EC 2.7.7.6]
POLR3K (116956637): DNA-directed RNA polymerase III subunit RPC11 [K03019]
116942927: DNA-directed RNA polymerases I and III subunit RPAC2 [K03020]
POLR3B (116952324): DNA-directed RNA polymerase III subunit RPC2 [K03021; EC 2.7.7.6]
POLR3H (116946212): DNA-directed RNA polymerase III subunit RPC8 [K03022]
POLR3C (116939823): DNA-directed RNA polymerase III subunit RPC3 [K03023]
POLR3GL (116949851): DNA-directed RNA polymerase III subunit RPC7 [K03024]
POLR3F (116939658): DNA-directed RNA polymerase III subunit RPC6 [K03025]
POLR3D (116940364): DNA-directed RNA polymerase III subunit RPC4 [K03026]
POLR1C (116947284): DNA-directed RNA polymerases I and III subunit RPAC1 [K03027]
POLR3E (116951497): DNA-directed RNA polymerase III subunit RPC5 [K14721]
CRCP (116938265): DNA-directed RNA polymerase III subunit RPC9 [K25304]
